Asparagine biosynthesis III

Organism: Zoysia japonica
Source: Plant Reactome R-ZJA-1119354; GO: L-asparagine biosynthetic process (GO:0070981)

Inferred computationally, by protein orthology, from the curated rice pathway; names of forms and residue numbers follow that pathway's proteins.

Parent pathway: Amino acid biosynthesis

Steps (the source gives no order):

1. Formation of L-Asn catalyzed by asparagine synthase
Inputs: L-Gln + L-Asp + ATP + H2O
Outputs: PPi + L-Glu + L-Asn + AMP
Takes place in: cytosol
Enzyme or catalyst: asparagine synthetase, asparagine synthase (glutamine-hydrolyzing) activity (EC 6.3.5.4)
Where:
  L-Gln = L-glutamine zwitterion
  L-Asp = L-aspartate(1-)
  L-Glu = L-glutamate(1-)
  L-Asn = L-asparagine zwitterion
  asparagine synthetase = any of Homologues of asparagine synthetase, Zjn_sc00038.1.g02790.1.sm.mkhc
  Homologues of asparagine synthetase = any of Zjn_sc00003.1.g03790.1.sm.mkhc, Zjn_sc00131.1.g00670.1.sm.mkhc, Zjn_sc00002.1.g05180.1.sm.mkhc, Zjn_sc00028.1.g04460.1.am.mkhc
Follows, from another pathway: Aspartate aminotransferase (in Aspartate biosynthesis I)

2. Aspartate--ammonia ligase
Inputs: L-Asp + NH3 + ATP
Outputs: PPi + L-Asn + AMP
Takes place in: cytosol
Enzyme or catalyst: asparagine synthetase, aspartate-ammonia ligase activity (EC 6.3.1.1)

Members (5): Zjn_sc00002.1.g05180.1.sm.mkhc, Zjn_sc00003.1.g03790.1.sm.mkhc, Zjn_sc00028.1.g04460.1.am.mkhc, Zjn_sc00038.1.g02790.1.sm.mkhc, Zjn_sc00131.1.g00670.1.sm.mkhc